Vitamin B6 metabolism - Rhizobium rosettiformans
KEGG pathway rros00750
Organism: Rhizobium rosettiformans (Prokaryotes > Bacteria > Alphaproteobacteria > Rhizobium)
The steps and any description are KEGG's general ones. This genome's genes are matched to them by orthology.
Class: Metabolism > Metabolism of cofactors and vitamins

[Pyridoxal phosphate biosynthesis, erythrose-4P => pyridoxal-P (module M00124, partly present)]
(1) D-Erythrose 4-phosphate <=> 4-Phospho-D-erythronate. Reaction R01825. No gene is listed for this step.
(2) 4-Phospho-D-erythronate <=> 2-Oxo-3-hydroxy-4-phosphobutanoate. Reaction R04210. No gene is listed for this step.
(3) 2-Oxo-3-hydroxy-4-phosphobutanoate <=> O-Phospho-4-hydroxy-L-threonine. O-Phospho-4-hydroxy-L-threonine + 2-Oxoglutarate <=> 2-Oxo-3-hydroxy-4-phosphobutanoate + L-Glutamate (R05085, EC 2.6.1.52). Catalysed by phosphoserine aminotransferase: D4A92_00605.
(4) O-Phospho-4-hydroxy-L-threonine => 2-Amino-3-oxo-4-phosphonooxybutyrate. O-Phospho-4-hydroxy-L-threonine + NAD+ <=> 2-Amino-3-oxo-4-phosphonooxybutyrate + NADH + H+ (R05681, EC 1.1.1.262). Catalysed by 4-hydroxythreonine-4-phosphate dehydrogenase: pdxA (D4A92_14500).
(5) 2-Amino-3-oxo-4-phosphonooxybutyrate => 3-Amino-2-oxopropyl phosphate. 2-Amino-3-oxo-4-phosphonooxybutyrate <=> 3-Amino-2-oxopropyl phosphate + CO2 (R07406, EC 1.1.1.262). Catalysed by 4-hydroxythreonine-4-phosphate dehydrogenase: pdxA.
(6) 3-Amino-2-oxopropyl phosphate => Pyridoxine phosphate. 3-Amino-2-oxopropyl phosphate + 1-Deoxy-D-xylulose 5-phosphate <=> Pyridoxine phosphate + Orthophosphate + 2 H2O (R05838, EC 2.6.99.2). Catalysed by pyridoxine 5-phosphate synthase: D4A92_18915.
(7) Pyridoxine phosphate => Pyridoxal phosphate. Pyridoxine phosphate + Oxygen <=> Hydrogen peroxide + Pyridoxal phosphate (R00278, EC 1.4.3.5). Catalysed by pyridoxamine 5'-phosphate oxidase: pdxH (D4A92_12245).

[Further reactions]
O-Phospho-4-hydroxy-L-threonine => 4-Hydroxy-L-threonine. O-Phospho-4-hydroxy-L-threonine + H2O <=> 4-Hydroxy-L-threonine + Orthophosphate (R05086, EC 4.2.3.1). Catalysed by threonine synthase: D4A92_12400.
Pyridoxal => Pyridoxal phosphate. ATP + Pyridoxal <=> ADP + Pyridoxal phosphate (R00174, EC 2.7.1.35). Catalysed by pyridoxine kinase: pdxY (D4A92_05875).
Pyridoxine <=> Pyridoxal. Pyridoxine + Oxygen <=> Pyridoxal + Hydrogen peroxide (R01711, EC 1.4.3.5). Catalysed by pyridoxamine 5'-phosphate oxidase: pdxH.
Pyridoxine => Pyridoxine phosphate. ATP + Pyridoxine <=> ADP + Pyridoxine phosphate (R01909, EC 2.7.1.35). Catalysed by pyridoxine kinase: pdxY.
Pyridoxamine phosphate => Pyridoxal phosphate. Pyridoxamine phosphate + H2O + Oxygen <=> Pyridoxal phosphate + Ammonia + Hydrogen peroxide (R00277, EC 1.4.3.5). Catalysed by pyridoxamine 5'-phosphate oxidase: pdxH.
Pyridoxamine <=> Pyridoxal. Pyridoxamine + H2O + Oxygen <=> Pyridoxal + Ammonia + Hydrogen peroxide (R01710, EC 1.4.3.5). Catalysed by pyridoxamine 5'-phosphate oxidase: pdxH.
Pyridoxamine => Pyridoxamine phosphate. ATP + Pyridoxamine <=> ADP + Pyridoxamine phosphate (R02493, EC 2.7.1.35). Catalysed by pyridoxine kinase: pdxY.

[Compounds on the reference map, across all species]
Pyridoxal phosphate; L-Glutamine; D-Ribose 5-phosphate; D-Glyceraldehyde 3-phosphate; Succinate semialdehyde; Pyridoxal; Glycolaldehyde; D-Erythrose 4-phosphate; Pyridoxine; Pyridoxamine; Pyridoxine phosphate; Pyridoxamine phosphate; 4-Pyridoxate; 4-Pyridoxolactone; 2-(Acetamidomethylene)succinate; 3-Hydroxy-2-methylpyridine-5-carboxylate; 4-Phospho-D-erythronate; 2-(Hydroxymethyl)-4-oxobutanoate; 3-Hydroxy-2-methylpyridine-4,5-dicarboxylate; 2-(Hydroxymethyl)-3-(acetamidomethylene)succinate; 3-Hydroxy-4-hydroxymethyl-2-methylpyridine-5-carboxylate; 2-Methyl-3-hydroxy-5-formylpyridine-4-carboxylate; Isopyridoxal; 5-Pyridoxolactone; 2-Oxo-3-hydroxy-4-phosphobutanoate; O-Phospho-4-hydroxy-L-threonine; 4-Hydroxy-L-threonine; 2-Amino-3-oxo-4-phosphonooxybutyrate; 3-Amino-2-oxopropyl phosphate

[Related pathways]
Glycolysis / Gluconeogenesis; Pentose phosphate pathway; Glyoxylate and dicarboxylate metabolism; Butanoate metabolism; Thiamine metabolism
